Organism: Oropetium thomaeum
Source: MapMan bin assignment (PLAZA 5.0)

Genes assigned to this bin (1):
- Ot_Chr1_g22057

MapMan bin: Amino acid metabolism > degradation > proline > proline dehydrogenase
Identifier: 4.2.3.1
Parent bin: Amino acid metabolism > degradation > proline
